Organism: Streptomyces lincolnensis. Proteins placed by automatic annotation (unreviewed entries).

Sub-pathway: CO(2) and formate from oxalate
Step 1 of 2: formyl-CoA transferase (EC 2.8.3.16). Genes: frc (SLINC_7011, A0A1B1MKT5)
  formyl-CoA + oxalate = oxalyl-CoA + formate [RHEA:16545]

Pathway: oxalate degradation (metabolic intermediate degradation) in Streptomyces lincolnensis.
